Heme O biosynthesis in Virgibacillus phasianinus

Class: Porphyrin-containing compound metabolism. Proteins placed by automatic annotation (unreviewed entries).

Sub-pathway: heme O from protoheme
Step 1 of 1: heme o synthase (EC 2.5.1.141). Genes: ctaB (CFK37_02555, A0A220TZR6), ctaB (CFK37_16340, A0A220U6U2)
  heme b + (2E,6E)-farnesyl diphosphate + H2O = Fe(II)-heme o + diphosphate [RHEA:28070]
